Protein glycosylation in Venturia effusa

Class: Protein modification. Proteins placed by automatic annotation (unreviewed entries).

Member: UDP-N-acetylglucosamine--dolichyl-phosphate N-acetylglucosaminephosphotransferase (EC 2.7.8.15). Genes: FKW77_004523 (A0A517L170)
  a di-trans,poly-cis-dolichyl phosphate + UDP-N-acetyl-alpha-D-glucosamine = an N-acetyl-alpha-D-glucosaminyl-diphospho-di-trans,poly-cis-dolichol + UMP [RHEA:13289]
Member: dolichyldiphosphatase (EC 3.6.1.43). Genes: FKW77_004486 (A0A517LMQ0)
  a di-trans,poly-cis-dolichyl diphosphate + H2O = a di-trans,poly-cis-dolichyl phosphate + phosphate + H(+) [RHEA:14385]
Member: dolichyl-phosphate-mannose--protein mannosyltransferase (EC 2.4.1.109). Genes: FKW77_000888 (A0A517LM31)
  a di-trans,poly-cis-dolichyl beta-D-mannosyl phosphate + L-seryl-[protein] = 3-O-(alpha-D-mannosyl)-L-seryl-[protein] + a di-trans,poly-cis-dolichyl phosphate + H(+) [RHEA:17377]
  a di-trans,poly-cis-dolichyl beta-D-mannosyl phosphate + L-threonyl-[protein] = 3-O-(alpha-D-mannosyl)-L-threonyl-[protein] + a di-trans,poly-cis-dolichyl phosphate + H(+) [RHEA:53396]
Member: dolichyl-phosphate beta-D-mannosyltransferase (EC 2.4.1.83). Genes: DPM1 (FKW77_004929, A0A517LIW5)
  a di-trans,poly-cis-dolichyl phosphate + GDP-alpha-D-mannose = a di-trans,poly-cis-dolichyl beta-D-mannosyl phosphate + GDP [RHEA:21184]
Member: dolichyl-diphosphooligosaccharide--protein glycotransferase (EC 2.4.99.18). Genes: STT3 (FKW77_010749, A0A517KYC0)
  a di-trans,poly-cis-dolichyl diphosphooligosaccharide + L-asparaginyl-[protein] = N(4)-(oligosaccharide-(1->4)-N-acetyl-beta-D-glucosaminyl-(1->4)-N-acetyl-beta-D-glucosaminyl)-L-asparaginyl-[protein] + a di-trans,poly-cis-dolichyl diphosphate + H(+) [RHEA:22980]
Member: GDP-Man:Man2GlcNAc2-PP-dolichol alpha-1,6-mannosyltransferase (EC 2.4.1.257); GDP-Man:Man1GlcNAc2-PP-dolichol alpha-1,3-mannosyltransferase (EC 2.4.1.132). Genes: FKW77_003938 (A0A517LC53)
  an alpha-D-Man-(1->3)-beta-D-Man-(1->4)-beta-D-GlcNAc-(1->4)-alpha-D-GlcNAc-diphospho-di-trans,poly-cis-dolichol + GDP-alpha-D-mannose = an alpha-D-Man-(1->3)-[alpha-D-Man-(1->6)]-beta-D-Man-(1->4)-beta-D-GlcNAc-(1->4)-alpha-D-GlcNAc-diphospho-di-trans,poly-cis-dolichol + GDP + H(+) [RHEA:29519]
  a beta-D-Man-(1->4)-beta-D-GlcNAc-(1->4)-alpha-D-GlcNAc-diphospho-di-trans,poly-cis-dolichol + GDP-alpha-D-mannose = an alpha-D-Man-(1->3)-beta-D-Man-(1->4)-beta-D-GlcNAc-(1->4)-alpha-D-GlcNAc-diphospho-di-trans,poly-cis-dolichol + GDP + H(+) [RHEA:29515]
Member: GDP-Man:Man3GlcNAc2-PP-dolichol alpha-1,2-mannosyltransferase (EC 2.4.1.131). Genes: ALG11 (FKW77_002068, A0A517LL45)
  an alpha-D-Man-(1->3)-[alpha-D-Man-(1->6)]-beta-D-Man-(1->4)-beta-D-GlcNAc-(1->4)-alpha-D-GlcNAc-diphospho-di-trans,poly-cis-dolichol + 2 GDP-alpha-D-mannose = an alpha-D-Man-(1->2)-alpha-D-Man-(1->2)-alpha-D-Man-(1->3)-[alpha-D-Man-(1->6)]-beta-D-Man-(1->4)-beta-D-GlcNAc-(1->4)-alpha-D-GlcNAc-diphospho-di-trans,poly-cis-dolichol + 2 GDP + 2 H(+) [RHEA:29523]
Member: dolichyl-P-Man:Man5GlcNAc2-PP-dolichol alpha-1,3-mannosyltransferase (EC 2.4.1.258). Genes: FKW77_000570 (A0A517LBT3)
  an alpha-D-Man-(1->2)-alpha-D-Man-(1->2)-alpha-D-Man-(1->3)-[alpha-D-Man-(1->6)]-beta-D-Man-(1->4)-beta-D-GlcNAc-(1->4)-alpha-D-GlcNAc-diphospho-di-trans,poly-cis-dolichol + a di-trans,poly-cis-dolichyl beta-D-mannosyl phosphate = an alpha-D-Man-(1->2)-alpha-D-Man-(1->2)-alpha-D-Man-(1->3)-[alpha-D-Man-(1->3)-alpha-D-Man-(1->6)]-beta-D-Man-(1->4)-beta-D-GlcNAc-(1->4)-alpha-D-GlcNAc-diphospho-di-trans,poly-cis-dolichol + a di-trans,poly-cis-dolichyl phosphate + H(+) [RHEA:29527]
Member: dolichyl-P-Man:Man7GlcNAc2-PP-dolichol alpha-1,6-mannosyltransferase (EC 2.4.1.260). Genes: FKW77_009286 (A0A517KX79)
  an alpha-D-Man-(1->2)-alpha-D-Man-(1->2)-alpha-D-Man-(1->3)-[alpha-D-Man-(1->2)-alpha-D-Man-(1->3)-alpha-D-Man-(1->6)]-beta-D-Man-(1->4)-beta-D-GlcNAc-(1->4)-alpha-D-GlcNAc-diphospho-di-trans,poly-cis-dolichol + a di-trans,poly-cis-dolichyl beta-D-mannosyl phosphate = an alpha-D-Man-(1->2)-alpha-D-Man-(1->2)-alpha-D-Man-(1->3)-[alpha-D-Man-(1->2)-alpha-D-Man-(1->3)-[alpha-D-Man-(1->6)]-alpha-D-Man-(1->6)]-beta-D-Man-(1->4)-beta-D-GlcNAc-(1->4)-alpha-D-GlcNAc-diphospho-di-trans,poly-cis-dolichol + a di-trans,poly-cis-dolichyl phosphate + H(+) [RHEA:29535]
Member: dolichyl-P-Glc:Glc2Man9GlcNAc2-PP-dolichol alpha-1,2-glucosyltransferase (EC 2.4.1.256). Genes: FKW77_008093 (A0A517LLX9)
  an alpha-D-Glc-(1->3)-alpha-D-Glc-(1->3)-alpha-D-Man-(1->2)-alpha-D-Man-(1->2)-alpha-D-Man-(1->3)-[alpha-D-Man-(1->2)-alpha-D-Man-(1->3)-[alpha-D-Man-(1->2)-alpha-D-Man-(1->6)]-alpha-D-Man-(1->6)]-beta-D-Man-(1->4)-beta-D-GlcNAc-(1->4)-alpha-D-GlcNAc-diphospho-di-trans,poly-cis-dolichol + a di-trans,poly-cis-dolichyl beta-D-glucosyl phosphate = a alpha-D-Glc-(1->2)-alpha-D-Glc-(1->3)-alpha-D-Glc-(1->3)-alpha-D-Man-(1->2)-alpha-D-Man-(1->2)-alpha-D-Man-(1->3)-[alpha-D-Man-(1->2)-alpha-D-Man-(1->3)-[alpha-D-Man-(1->2)-alpha-D-Man-(1->6)]-alpha-D-Man-(1->6)]-beta-D-Man-(1->4)-beta-D-GlcNAc-(1->4)-alpha-D-GlcNAc-diphospho-di-trans,poly-cis-dolichol + a di-trans,poly-cis-dolichyl phosphate + H(+) [RHEA:29543]
Member: dolichyl-P-Glc:Glc1Man9GlcNAc2-PP-dolichol alpha-1,3-glucosyltransferase (EC 2.4.1.265). Genes: ALG8 (FKW77_003091, A0A517LGT1)
  an alpha-D-Glc-(1->3)-alpha-D-Man-(1->2)-alpha-D-Man-(1->2)-alpha-D-Man-(1->3)-[alpha-D-Man-(1->2)-alpha-D-Man-(1->3)-[alpha-D-Man-(1->2)-alpha-D-Man-(1->6)]-alpha-D-Man-(1->6)]-beta-D-Man-(1->4)-beta-D-GlcNAc-(1->4)-alpha-D-GlcNAc-diphospho-di-trans,poly-cis-dolichol + a di-trans,poly-cis-dolichyl beta-D-glucosyl phosphate = an alpha-D-Glc-(1->3)-alpha-D-Glc-(1->3)-alpha-D-Man-(1->2)-alpha-D-Man-(1->2)-alpha-D-Man-(1->3)-[alpha-D-Man-(1->2)-alpha-D-Man-(1->3)-[alpha-D-Man-(1->2)-alpha-D-Man-(1->6)]-alpha-D-Man-(1->6)]-beta-D-Man-(1->4)-beta-D-GlcNAc-(1->4)-alpha-D-GlcNAc-diphospho-di-trans,poly-cis-dolichol + a di-trans,poly-cis-dolichyl phosphate + H(+) [RHEA:31307]
Member: ditrans,polycis-polyprenyl diphosphate synthase [(2E,6E)-farnesyl diphosphate specific] (EC 2.5.1.87). Genes: FKW77_010161 (A0A517KXK1)
  n isopentenyl diphosphate + (2E,6E)-farnesyl diphosphate = a di-trans,poly-cis-polyprenyl diphosphate + n diphosphate [RHEA:53008]
Member: dolichyl-phosphate-mannose--protein mannosyltransferase (EC 2.4.1.109). Genes: FKW77_006356 (A0A517KWL1), FKW77_010800 (A0A517KYI0)
  a di-trans,poly-cis-dolichyl beta-D-mannosyl phosphate + L-threonyl-[protein] = 3-O-(alpha-D-mannosyl)-L-threonyl-[protein] + a di-trans,poly-cis-dolichyl phosphate + H(+) [RHEA:53396]
  a di-trans,poly-cis-dolichyl beta-D-mannosyl phosphate + L-seryl-[protein] = 3-O-(alpha-D-mannosyl)-L-seryl-[protein] + a di-trans,poly-cis-dolichyl phosphate + H(+) [RHEA:17377]
Member: mannosyl-oligosaccharide 1,2-alpha-mannosidase (EC 3.2.1.113). Genes: FKW77_008255 (A0A517KZY2), FKW77_010468 (A0A517L2F0)
  N(4)-(alpha-D-Man-(1->2)-alpha-D-Man-(1->2)-alpha-D-Man-(1->3)-[alpha-D-Man-(1->2)-alpha-D-Man-(1->3)-[alpha-D-Man-(1->2)-alpha-D-Man-(1->6)]-alpha-D-Man-(1->6)]-beta-D-Man-(1->4)-beta-D-GlcNAc-(1->4)-beta-D-GlcNAc)-L-asparaginyl-[protein] (N-glucan mannose isomer 9A1,2,3B1,2,3) + 4 H2O = N(4)-(alpha-D-Man-(1->3)-[alpha-D-Man-(1->3)-[alpha-D-Man-(1->6)]-alpha-D-Man-(1->6)]-beta-D-Man-(1->4)-beta-D-GlcNAc-(1->4)-beta-D-GlcNAc)-L-asparaginyl-[protein] (N-glucan mannose isomer 5A1,2) + 4 beta-D-mannose [RHEA:56008]
  N(4)-(alpha-D-Man-(1->2)-alpha-D-Man-(1->2)-alpha-D-Man-(1->3)-[alpha-D-Man-(1->3)-[alpha-D-Man-(1->2)-alpha-D-Man-(1->6)]-alpha-D-Man-(1->6)]-beta-D-Man-(1->4)-beta-D-GlcNAc-(1->4)-beta-D-GlcNAc)-L-asparaginyl-[protein] (N-glucan mannose isomer 8A1,2,3B1,3) + 3 H2O = N(4)-(alpha-D-Man-(1->3)-[alpha-D-Man-(1->3)-[alpha-D-Man-(1->6)]-alpha-D-Man-(1->6)]-beta-D-Man-(1->4)-beta-D-GlcNAc-(1->4)-beta-D-GlcNAc)-L-asparaginyl-[protein] (N-glucan mannose isomer 5A1,2) + 3 beta-D-mannose [RHEA:56028]
Member: mannosyl-oligosaccharide 1,2-alpha-mannosidase (EC 3.2.1.113). Genes: FKW77_000025 (A0A517LA46), FKW77_008465 (A0A517LKP2), FKW77_004462 (A0A517LR87)
  N(4)-(alpha-D-Man-(1->2)-alpha-D-Man-(1->2)-alpha-D-Man-(1->3)-[alpha-D-Man-(1->3)-[alpha-D-Man-(1->2)-alpha-D-Man-(1->6)]-alpha-D-Man-(1->6)]-beta-D-Man-(1->4)-beta-D-GlcNAc-(1->4)-beta-D-GlcNAc)-L-asparaginyl-[protein] (N-glucan mannose isomer 8A1,2,3B1,3) + 3 H2O = N(4)-(alpha-D-Man-(1->3)-[alpha-D-Man-(1->3)-[alpha-D-Man-(1->6)]-alpha-D-Man-(1->6)]-beta-D-Man-(1->4)-beta-D-GlcNAc-(1->4)-beta-D-GlcNAc)-L-asparaginyl-[protein] (N-glucan mannose isomer 5A1,2) + 3 beta-D-mannose [RHEA:56028]
  N(4)-(alpha-D-Man-(1->2)-alpha-D-Man-(1->2)-alpha-D-Man-(1->3)-[alpha-D-Man-(1->2)-alpha-D-Man-(1->3)-[alpha-D-Man-(1->2)-alpha-D-Man-(1->6)]-alpha-D-Man-(1->6)]-beta-D-Man-(1->4)-beta-D-GlcNAc-(1->4)-beta-D-GlcNAc)-L-asparaginyl-[protein] (N-glucan mannose isomer 9A1,2,3B1,2,3) + 4 H2O = N(4)-(alpha-D-Man-(1->3)-[alpha-D-Man-(1->3)-[alpha-D-Man-(1->6)]-alpha-D-Man-(1->6)]-beta-D-Man-(1->4)-beta-D-GlcNAc-(1->4)-beta-D-GlcNAc)-L-asparaginyl-[protein] (N-glucan mannose isomer 5A1,2) + 4 beta-D-mannose [RHEA:56008]
Member: polyprenal reductase (EC 1.3.1.94). Genes: FKW77_009208 (A0A517LEI0)
  a di-trans,poly-cis-dolichal + NADP(+) = a di-trans,poly-cis-polyprenal + NADPH + H(+) [RHEA:80727]
Other members. Genes: FKW77_005743 (A0A517KWF9), FKW77_010826 (A0A517KYJ9), FKW77_009666 (A0A517L060), FKW77_008400 (A0A517L1T5), FKW77_006454 (A0A517L5J9), FKW77_003744 (A0A517L745), FKW77_009373 (A0A517L835), FKW77_009586 (A0A517L861), FKW77_007310 (A0A517LB49), FKW77_008799 (A0A517LCS8), FKW77_004147 (A0A517LH60), FKW77_006570 (A0A517LIZ6), FKW77_003651 (A0A517LR41)
